Gut microbiome atlas model msp_1123: Carbon fixation in photosynthetic organisms
Organism: unclassified Lachnospiraceae (metagenomic species pangenome msp_1123)
3 reactions.
The model file names no subsystems; reactions are grouped by the subsystem or pathway that their identifiers have in BiGG, VMH, KEGG or MetaCyc, so a group may be only a fragment of its pathway.

1. D-Fructose 6-phosphate:D-glyceraldehyde-3-phosphate glycolaldehyde, EC 2.2.1.1
   D-fructose-6-phosphate + Glyceraldehyde3-phosphate <=> D-Xylulose5-phosphate + D-Erythrose4-phosphate  (cytosol)

2. Sedoheptulose 1,7-bisphosphate D-glyceraldehyde-3-phosphate-lyase, EC 4.1.2.13
   Sedoheptulose 1,7-bisphosphate <=> Glycerone-phosphate + D-Erythrose4-phosphate  (cytosol)

3. ATP:sedoheptulose 7-phosphate, EC 2.7.1.14
   ATP + Volemulose => ADP + Sedoheptulose7-phosphate  (cytosol)